MapMan bin: RNA processing > pre-mRNA splicing > U2-type-intron-specific major spliceosome > U2 small nuclear ribonucleoprotein particle (snRNP) > splicing factor 3B complex
Species: Aegilops tauschii
Database: MapMan bin assignment (PLAZA 5.0)
Identifier: 16.2.1.2.4
Parent bin: RNA processing > pre-mRNA splicing > U2-type-intron-specific major spliceosome > U2 small nuclear ribonucleoprotein particle (snRNP)
Child terms with annotated genes: RNA processing > pre-mRNA splicing > U2-type-intron-specific major spliceosome > U2 small nuclear ribonucleoprotein particle (snRNP) > splicing factor 3B complex > component SF3B1 (2); RNA processing > pre-mRNA splicing > U2-type-intron-specific major spliceosome > U2 small nuclear ribonucleoprotein particle (snRNP) > splicing factor 3B complex > component SF3B2 (3); RNA processing > pre-mRNA splicing > U2-type-intron-specific major spliceosome > U2 small nuclear ribonucleoprotein particle (snRNP) > splicing factor 3B complex > component SF3B3 (1); RNA processing > pre-mRNA splicing > U2-type-intron-specific major spliceosome > U2 small nuclear ribonucleoprotein particle (snRNP) > splicing factor 3B complex > component SF3B4 (1); RNA processing > pre-mRNA splicing > U2-type-intron-specific major spliceosome > U2 small nuclear ribonucleoprotein particle (snRNP) > splicing factor 3B complex > component SF3B5 (1); RNA processing > pre-mRNA splicing > U2-type-intron-specific major spliceosome > U2 small nuclear ribonucleoprotein particle (snRNP) > splicing factor 3B complex > component SF3B6 (1)

RNA processing > pre-mRNA splicing > U2-type-intron-specific major spliceosome > U2 small nuclear ribonucleoprotein particle (snRNP) > splicing factor 3B complex > component SF3B1 (2):
- AET5Gv20062300
- AET6Gv20296700

RNA processing > pre-mRNA splicing > U2-type-intron-specific major spliceosome > U2 small nuclear ribonucleoprotein particle (snRNP) > splicing factor 3B complex > component SF3B2 (3):
AET6Gv20368700, AET6Gv20991100, AET7Gv21356100

RNA processing > pre-mRNA splicing > U2-type-intron-specific major spliceosome > U2 small nuclear ribonucleoprotein particle (snRNP) > splicing factor 3B complex > component SF3B3 (1):
AET6Gv20277400

RNA processing > pre-mRNA splicing > U2-type-intron-specific major spliceosome > U2 small nuclear ribonucleoprotein particle (snRNP) > splicing factor 3B complex > component SF3B4 (1):
AET1Gv20368700

RNA processing > pre-mRNA splicing > U2-type-intron-specific major spliceosome > U2 small nuclear ribonucleoprotein particle (snRNP) > splicing factor 3B complex > component SF3B5 (1):
- AET1Gv20825200

RNA processing > pre-mRNA splicing > U2-type-intron-specific major spliceosome > U2 small nuclear ribonucleoprotein particle (snRNP) > splicing factor 3B complex > component SF3B6 (1):
AET5Gv21083100
